Path2Models BMID000000141686: Reactions with no subsystem
Organism: Mycoplasma leachii (strain DSM 21131 / NCTC 10133 / N29 / PG50)
131 reactions and 96 genes.

- H(+) + a 2(R)-hydroperoxy fatty acid ⇌ CO(2) + H2O + fatty aldehyde in the intracellular. MNXR63219_i, no gene assigned.
- CoA + pyruvate + NAD(+) ⇌ NADH(2-) + CO(2) + acetyl-CoA(4-) in the intracellular. pyruvate:NAD+ 2-oxidoreductase (CoA-acetylating) (EC 1.2.1.-, 1.2.1.51, 1.2.4.1, 1.8.1.4, 2.3.1.12), encoded by MSB_A0273 or MSB_A0274 or MSB_A0275 or MSB_A0276 or MSB_A0443.
- CoA + a [pyruvate dehydrogenase E2 protein] N6-S-acetyldihydrolipoyl-L-lysine ⇌ a [pyruvate dehydrogenase E2 protein] N6-dihydrolipoyl-L-lysine + acetyl-CoA(4-) in the intracellular. MNXR24111_i (EC 2.3.1.12), no gene assigned.
- H(+) + NADH(2-) + a [pyruvate dehydrogenase E2 protein] N6-lipoyl-L-lysine ⇌ a [pyruvate dehydrogenase E2 protein] N6-dihydrolipoyl-L-lysine + NAD(+) in the intracellular. MNXR24110_i (EC 1.8.1.4), encoded by MetaCyc_GC0N_274_MONOMER.
- CoA + 2-oxoglutarate + NAD(+) ⇌ NADH(2-) + CO(2) + succinyl-CoA(5-) in the intracellular. 2-Oxoglutarate dehydrogenase complex (EC 1.2.1.52, 1.2.4.2, 1.8.1.4, 2.3.1.61), encoded by MSB_A0276 or MSB_A0443.
- 2 H(+) + 2-oxoglutarate + Enzyme N6-(lipoyl)lysine ⇌ CO(2) + [Dihydrolipoyllysine-residue succinyltransferase] S-succinyldihydrolipoyllysine in the intracellular. 2-oxoglutarate:[dihydrolipoyllysine-residue succinyltransferase]-lipoyllysine 2-oxidoreductase (decarboxylating, acceptor-succinylating) (EC 1.2.4.2), encoded by MSB_A0276 or MSB_A0443.
- 2 H(+) + L-2-amino-3-oxobutanoate ⇌ ammonioacetone + CO(2) in the intracellular. R03758 (EC 1.1.1.103), no gene assigned.
- H(+) + formate ⇌ CO(2) + H2 in the intracellular. R09094, no gene assigned.
- D-threo-isocitrate(3-) + NADP(+) ⇌ CO(2) + 2-oxoglutarate + NADPH in the intracellular. MNXR3069_i (EC 1.1.1.42), no gene assigned.
- H(+) + pyruvate + a [pyruvate dehydrogenase E2 protein] N6-lipoyl-L-lysine ⇌ CO(2) + a [pyruvate dehydrogenase E2 protein] N6-S-acetyldihydrolipoyl-L-lysine in the intracellular. MNXR24112_i (EC 1.2.4.1), encoded by MetaCyc_GC0N_271_MONOMER.
- Thiamine diphosphate + a [pyruvate dehydrogenase E2 protein] N6-S-acetyldihydrolipoyl-L-lysine ⇌ a [pyruvate dehydrogenase E2 protein] N6-lipoyl-L-lysine + 2-Hydroxyethyl-ThPP in the intracellular. MNXR62612_i, encoded by MetaCyc_GC0N_271_MONOMER.
- glycine + a [glycine-cleavage complex H protein] N6-lipoyl-L-lysine ⇌ a [glycine-cleavage complex H protein] N6-aminomethyldihydrolipoyl-L-lysine + CO(2) in the intracellular. MNXR20389_i (EC 1.4.4.2), no gene assigned.
- a [glycine-cleavage complex H protein] N6-aminomethyldihydrolipoyl-L-lysine + (6S)-5,6,7,8-tetrahydrofolate ⇌ a [glycine-cleavage complex H protein] N6-dihydrolipoyl-L-lysine + NH4(+) + (6R)-5,10-methylenetetrahydrofolate in the intracellular. MNXR20390_i (EC 2.1.2.10), no gene assigned.
- H(+) + NADH(2-) + a [glycine-cleavage complex H protein] N6-lipoyl-L-lysine ⇌ a [glycine-cleavage complex H protein] N6-dihydrolipoyl-L-lysine + NAD(+) in the intracellular. MNXR23378_i (EC 1.8.1.4), no gene assigned.
- 2 H(+) + NADH(2-) + urate ⇌ 9H-xanthine + H2O + NAD(+) in the intracellular. MNXR26379_i (EC 1.17.1.4), no gene assigned.
- H2O + fluoroacetaldehyde + NAD(+) ⇌ 2 H(+) + NADH(2-) + fluoroacetate in the intracellular. fluoroacetaldehyde:NAD+ oxidoreductase (EC 1.2.1.69), no gene assigned.
- NADH(2-) + H2O ⇌ (6S)-6beta-hydroxy-1,4,5,6-tetrahydronicotinamide adenine dinucleotide in the intracellular. MNXR22348_i, no gene assigned.
- NADH(2-) + H2O ⇌ (6R)-6beta-hydroxy-1,4,5,6-tetrahydronicotinamide adenine dinucleotide in the intracellular. MNXR22349_i, no gene assigned.
- (-)-ureidoglycolate + NAD(+) ⇌ oxalurate + NADH(2-) + H(+) in the intracellular. RXN0-7024, no gene assigned.
- H(+) + NADH(2-) + an oxidized electron acceptor ⇌ AH2 + NAD(+) in the intracellular. NADH:acceptor oxidoreductase (EC 1.6.99.3, 1.6.99.5), encoded by MetaCyc_GC0N_911_MONOMER.
- H(+) + NADPH + an oxidized electron acceptor ⇌ AH2 + NADP(+) in the intracellular. NADPH:acceptor oxidoreductase (EC 1.6.99.1, 1.6.99.6), encoded by MetaCyc_GC0N_28_MONOMER.
- H(+) + oxalatosuccinate(3-) + NADPH ⇌ D-threo-isocitrate(3-) + NADP(+) in the intracellular. MNXR5632_i (EC 1.1.1.-, 1.1.1.42), no gene assigned.
- H2O + cis-aconitate(3-) ⇌ D-threo-isocitrate(3-) in the intracellular. MNXR444_i (EC 4.2.1.3), no gene assigned.
- H(+) + a quinone + NADPH ⇌ a quinol + NADP(+) in the intracellular. NADPH:quinone oxidoreductase (EC 1.6.5.10, 1.6.5.2), encoded by MetaCyc_GC0N_28_MONOMER.
- H(+) + plastoquinone-9 + NADPH ⇌ plastoquinol-9 + NADP(+) in the intracellular. MNXR62581_i (EC 1.6.5.2), no gene assigned.
- DNA + NAD(+) + (deoxynucleotides)(m) ⇌ AMP + beta-nicotinamide D-ribonucleotide + (deoxynucleotides)(m) in the intracellular. MNXR61938_i (EC 6.5.1.2), encoded by MetaCyc_GC0N_734_MONOMER.
- H(+) + NADH(2-) + lipoamide ⇌ (R)-dihydrolipoamide + NAD(+) in the intracellular. Dihydrolipoamide:NAD+ oxidoreductase (EC 1.8.1.4), encoded by MetaCyc_GC0N_274_MONOMER.
- H(+) + NADH(2-) + an [apo BCAA dehydrogenase E2 protein] N6-lipoyl-L-lysine ⇌ an [apo BCAA dehydrogenase E2 protein] N6-dihydrolipoyl-L-lysine + NAD(+) in the intracellular. MNXR22918_i (EC 1.8.1.4), encoded by MetaCyc_GC0N_274_MONOMER.
- H(+) + NADH(2-) + a [2-oxoglutarate dehydrogenase E2 protein] N6-lipoyl-L-lysine ⇌ a [2-oxoglutarate dehydrogenase E2 protein] N6-dihydrolipoyl-L-lysine + NAD(+) in the intracellular. MNXR22917_i (EC 1.8.1.4), encoded by MetaCyc_GC0N_274_MONOMER.
- H(+) + NADH(2-) + a [lipoyl-carrier protein] N6-lipoyl-L-lysine ⇌ a [lipoyl-carrier protein] N6-dihydrolipoyl-L-lysine + NAD(+) in the intracellular. MNXR61473_i (EC 1.8.1.4), encoded by MetaCyc_GC0N_274_MONOMER.
- H(+) + NADPH + ADP ⇌ NADH(2-) + ATP in the intracellular. ATP:NADH 2'-phosphotransferase (EC 2.7.1.86), encoded by MetaCyc_GC0N_306_MONOMER.
- H(+) + NH4(+) ⇌ NH4(+) in the intracellular. MNXR24226_i, no gene assigned.
- 2 H(+) + carbamoyl phosphate(2-) + 2 ADP + phosphate ⇌ NH4(+) + 2 ATP + bicarbonate in the intracellular. R07641 (EC 6.3.4.16, 6.3.5.5), no gene assigned.
- oxaloacetate + phosphate ⇌ bicarbonate + phosphoenolpyruvate in the intracellular. MNXR6776_i (EC 4.1.1.31), no gene assigned.
- pyruvate + glycerone phosphate ⇌ glycerone + phosphoenolpyruvate in the intracellular. Phosphoenolpyruvate:glycerone phosphotransferase (EC 2.7.1.121), encoded by MetaCyc_GC0N_282_MONOMER or MetaCyc_GC0N_712_MONOMER.
- pyruvate + 3'-phospho-L-histidine ⇌ a [protein]-L-histidine + phosphoenolpyruvate in the intracellular. MNXR61613_i (EC 2.7.3.9), encoded by MetaCyc_GC0N_279_MONOMER.
- sucrose + 3'-phospho-L-histidine ⇌ a [protein]-L-histidine + sugar phosphate in the intracellular. MNXR61610_i (EC 2.7.1.69), encoded by MetaCyc_GC0N_175_MONOMER or MetaCyc_GC0N_714_MONOMER or MetaCyc_GC0N_823_MONOMER or MetaCyc_GC0N_824_MONOMER or MetaCyc_GC0N_891_MONOMER.
- beta-D-ribose ⇌ aldehydo-D-ribose in the intracellular. MNXR24255_i, no gene assigned.
- H2O + uridine ⇌ uracil + aldehydo-D-ribose in the intracellular. MNXR6175_i (EC 3.2.2.3), no gene assigned.
- H2O + cytidine ⇌ aldehydo-D-ribose + cytosine in the intracellular. MNXR5507_i (EC 3.2.2.-), no gene assigned.
- H2O + guanosine ⇌ aldehydo-D-ribose + guanine in the intracellular. MNXR24172_i (EC 3.2.2.1), no gene assigned.
- H2O + adenosine ⇌ adenine + aldehydo-D-ribose in the intracellular. MNXR20082_i (EC 3.2.2.7), no gene assigned.
- 5'-deoxy-5'-fluoroadenosine + phosphate ⇌ 5-fluoro-5-deoxy-D-ribose-1-phosphate + adenine in the intracellular. MNXR21687_i (EC 2.4.2.1), encoded by MetaCyc_GC0N_901_MONOMER.
- 5-fluoro-5-deoxy-D-ribose-1-phosphate ⇌ 5-fluoro-5-deoxy-d-ribulose-1-phosphate in the intracellular. MNXR21688_i (EC 5.3.1.-), no gene assigned.
- fluoroacetaldehyde + glycerone phosphate ⇌ 5-fluoro-5-deoxy-d-ribulose-1-phosphate in the intracellular. MNXR21689_i, no gene assigned.
- 5'-chloro-5'-deoxyadenosine + phosphate ⇌ 5-chloro-5-deoxyribose 1-phosphate + adenine in the intracellular. MNXR21667_i (EC 2.4.2.1), encoded by MetaCyc_GC0N_901_MONOMER.
- uracil + an AP(apurinic or apyrimidinic) site created by glycosylic bond cleavage ⇌ a DNA with uracil in the intracellular. MNXR24137_i (EC 3.2.2.27), encoded by MetaCyc_GC0N_483_MONOMER.
- H2O + single-stranded DNA ⇌ a single-stranded oligodeoxyribonucleotide + a nucleoside monophosphate in the intracellular. MNXR61637_i (EC 3.1.11.6), encoded by MetaCyc_GC0N_97_MONOMER.
- a tRNA precursor with a 5' extension and a short 3' extension ⇌ a tRNA precursor with a 5' extension + a nucleoside monophosphate in the intracellular. MNXR38001_i (EC 3.1.13.5), no gene assigned.
- a tRNA precursor with a 5' extension ⇌ a single-stranded RNA + an uncharged tRNA in the intracellular. MNXR24308_i (EC 3.1.26.5), encoded by MetaCyc_GC0N_924_MONOMER.
- a tRNA precursor with a 5' extension and a short 3' extension ⇌ a single-stranded RNA + a tRNA precursor with a short 3' extension in the intracellular. MNXR19665_i (EC 3.1.26.5), encoded by MetaCyc_GC0N_924_MONOMER.
- RNase III mRNA processing substrate ⇌ RNase III processing product mRNA + 2 a single-stranded RNA in the intracellular. MNXR19663_i (EC 3.1.26.3), encoded by MetaCyc_GC0N_501_MONOMER.
- messenger RNA ⇌ 2 a single-stranded RNA in the intracellular. MNXR61664_i (EC 3.1.26.-, 3.1.27.6), encoded by MetaCyc_GC0N_261_MONOMER.
- a tRNA precursor with a short 3' extension ⇌ an uncharged tRNA + a nucleoside monophosphate in the intracellular. MNXR38002_i (EC 3.1.13.5), no gene assigned.
- ribonucleoside diphosphate + an uncharged tRNA ⇌ a tRNA precursor with a short 3' extension + phosphate in the intracellular. MNXR38000_i (EC 2.7.7.56), no gene assigned.
- a tRNA precursor with a 5' extension and a long 3' trailer ⇌ a tRNA precursor with a 5' extension + a nucleoside monophosphate in the intracellular. MNXR37944_i (EC 3.1.13.1), encoded by MetaCyc_GC0N_141_MONOMER.
- ribonucleoside diphosphate + a tRNA precursor with a 5' extension ⇌ a tRNA precursor with a 5' extension and a short 3' extension + phosphate in the intracellular. MNXR37999_i (EC 2.7.7.56), no gene assigned.
- a polycistronic tRNA precursor ⇌ a tRNA precursor with a 5' extension and a short 3' extension + a polycistronic tRNA precursor in the intracellular. MNXR24313_i (EC 3.1.26.12), no gene assigned.
- a tRNA precursor with a 5' extension and a long 3' trailer ⇌ a tRNA precursor with a 5' extension and a short 3' extension + a nucleoside monophosphate in the intracellular. MNXR37998_i (EC 3.1.13.1), no gene assigned.
- H2O + a RNA-DNA hybrid ⇌ DNA + a nucleoside monophosphate in the intracellular. MNXR61655_i (EC 3.1.26.4), encoded by MetaCyc_GC0N_261_MONOMER or MetaCyc_GC0N_331_MONOMER or MetaCyc_GC0N_558_MONOMER.
- RNase R degradation substrate RNA: + H2O ⇌ a nucleoside monophosphate + a diribonucleotide: in the intracellular. RXN0-7023, encoded by MetaCyc_GC0N_141_MONOMER.
- 2'-deoxyribonucleoside triphosphate + DNA ⇌ diphosphate(3-) + DNA in the intracellular. Deoxynucleoside triphosphate:DNA deoxynucleotidyltransferase (EC 2.7.7.31, 2.7.7.49, 2.7.7.7), encoded by MetaCyc_GC0N_649_MONOMER or MetaCyc_GC0N_806_MONOMER or MetaCyc_GC0N_2_MONOMER or MetaCyc_GC0N_8_MONOMER or MetaCyc_GC0N_11_MONOMER or MetaCyc_GC0N_351_MONOMER or MetaCyc_GC0N_648_MONOMER.
- DNA + 2,6-diamino-5-formamido-4-hydroxypyrimidine ⇌ a DNA containing ring-opened 7-methylguanine + H2O in the intracellular. MNXR36914_i (EC 3.2.2.23), encoded by MetaCyc_GC0N_647_MONOMER.
- H(+) + diphosphate(3-) + GTP ⇌ H(+) + guanosine 3'-diphosphate 5'-triphosphate + H2O in the intracellular. MNXR63945_i (EC 3.1.7.2), no gene assigned.
- diphosphate(3-) + RNA ⇌ RNA + ribonucleoside triphosphate in the intracellular. MNXR14612_i (EC 2.7.7.48, 2.7.7.6), encoded by MetaCyc_GC0N_178_MONOMER or MetaCyc_GC0N_116_MONOMER or MetaCyc_GC0N_117_MONOMER or MetaCyc_GC0N_684_MONOMER.
- RNA + H2O ⇌ a 3' phosphooligonucleotide + nucleoside 3'-phosphate in the intracellular. MNXR61660_i (EC 3.1.27.1, 3.1.27.5), encoded by MetaCyc_GC0N_261_MONOMER.
- RNA + H2O ⇌ a 3' phosphooligonucleotide + a 3'-phosphomononucleotide in the intracellular. MNXR61663_i (EC 3.1.27.3, 3.1.27.4), encoded by MetaCyc_GC0N_261_MONOMER.
- H(+) + 2 phosphate ⇌ diphosphate(3-) + H2O in the intracellular. diphosphate phosphohydrolase (EC 3.6.1.1), encoded by MetaCyc_GC0N_581_MONOMER.
- H(+) + a 1,2-diacylglycerol-3-phosphate + CTP(3-) ⇌ diphosphate(3-) + a CDP-2,3,4-saturated-diacylglycerol in the intracellular. MNXR63932_i (EC 2.7.7.41), encoded by MetaCyc_GC0N_352_MONOMER.
- 2 H(+) + diphosphate(3-) + AMP + a [tRNAIle2]-2-lysidine34 ⇌ a [tRNAIle2]-cytidine34 + ATP + L-lysinium(1+) in the intracellular. MNXR63196_i (EC 6.3.4.19), encoded by MetaCyc_GC0N_14_MONOMER.
- a polycistronic tRNA precursor ⇌ a polycistronic tRNA precursor + a tRNA precursor with a 5' extension and a long 3' trailer in the intracellular. MNXR24306_i (EC 3.1.26.12), no gene assigned.
- ATP + double-stranded DNA ⇌ a negatively supercoiled DNA + ADP + phosphate in the intracellular. MNXR61838_i (EC 5.99.1.3), encoded by MetaCyc_GC0N_79_MONOMER or MetaCyc_GC0N_80_MONOMER.
- a negatively supercoiled DNA ⇌ a relaxed DNA in the intracellular. MNXR20040_i (EC 5.99.1.2), encoded by MetaCyc_GC0N_465_MONOMER or MetaCyc_GC0N_466_MONOMER or MetaCyc_GC0N_829_MONOMER.
- 5S rRNA precursor + 2 H2O ⇌ a mature 5S-rRNA + 2 oligonucleotide in the intracellular. MNXR61658_i (EC 3.1.26.8), encoded by MetaCyc_GC0N_3_MONOMER.
- 4-fluoro-L-threonine zwitterion + acetaldehyde ⇌ L-threonine zwitterion + fluoroacetaldehyde in the intracellular. fluoroacetaldehyde:L-threonine aldehydetransferase (EC 2.2.1.8), no gene assigned.
- H(+) + N-acetyl-D-glucosamine 6-phosphate + ADP ⇌ N-acetyl-beta-D-glucosamine + ATP in the intracellular. MNXR20567_i (EC 2.7.1.59), no gene assigned.
- H2O + 6-phosphonato-beta-D-glucosyl-(1->4)-D-glucose(2-) ⇌ beta-D-glucose + beta-D-glucose 6-phosphate(2-) in the intracellular. MNXR61839_i (EC 3.2.1.86), encoded by MetaCyc_GC0N_895_MONOMER.
- H2O + alpha,alpha-trehalose 6-phosphate(2-) ⇌ beta-D-glucose + beta-D-glucose 6-phosphate(2-) in the intracellular. MNXR24841_i (EC 3.2.1.93), encoded by MetaCyc_GC0N_713_MONOMER.
- H2O + methyl β-D-glucoside 6-phosphate ⇌ methanol + beta-D-glucose 6-phosphate(2-) in the intracellular. MNXR63976_i (EC 3.2.1.86), encoded by MetaCyc_GC0N_895_MONOMER.
- H(+) + DNA-6-Methyl-Amino-Purines + S-adenosyl-L-homocysteine ⇌ DNA-Adenines + S-adenosyl-L-methionine in the intracellular. R02961 (EC 2.1.1.72), encoded by MetaCyc_GC0N_885_MONOMER.
- 5'-deoxy-5'-fluoroadenosine + L-methionine zwitterion ⇌ S-adenosyl-L-methionine + fluoride in the intracellular. S-adenosyl-L-methionine:fluoride adenosyltransferase (EC 2.5.1.63), no gene assigned.
- S-adenosyl-L-homocysteine + N7-methylguanine46 in tRNA ⇌ guanine46 in tRNA + S-adenosyl-L-methionine in the intracellular. MNXR24845_i (EC 2.1.1.33), encoded by MetaCyc_GC0N_787_MONOMER.
- H(+) + S-adenosyl-L-homocysteine + tRNA containing 5-methylaminomethyl-2-thiouridylate ⇌ S-adenosyl-L-methionine + a tRNA containing 5-aminomethyl-2-thiouridine in the intracellular. S-adenosyl-L-methionine:tRNA 5-methylaminomethyl-2-thiouridine methyltransferase (EC 2.1.1.61), encoded by MetaCyc_GC0N_534_MONOMER.
- H(+) + S-adenosyl-L-homocysteine + N1-methylguanine9 in tRNA ⇌ guanine9 in tRNA + S-adenosyl-L-methionine in the intracellular. MNXR57541_i (EC 2.1.1.221), encoded by MetaCyc_GC0N_561_MONOMER.
- H(+) + S-adenosyl-L-homocysteine + N1-methylguanine37 in tRNA ⇌ guanine37 in tRNA + S-adenosyl-L-methionine in the intracellular. MNXR57540_i (EC 2.1.1.228), encoded by MetaCyc_GC0N_561_MONOMER.
- H(+) + S-adenosyl-L-homocysteine + a tRNA containing 5-methyluridine54 ⇌ S-adenosyl-L-methionine + a tRNA uridine54 in the intracellular. MNXR64212_i (EC 2.1.1.35), encoded by MetaCyc_GC0N_485_MONOMER.
- H2O + a protein with N-terminal methionine ⇌ L-methionine zwitterion + a peptide in the intracellular. MNXR61744_i (EC 3.4.11.18), encoded by MetaCyc_GC0N_689_MONOMER.
- thioredoxin + a protein-L-methionine-(R)-S-oxide ⇌ thioredoxin disulfide + H2O + L-methionine zwitterion in the intracellular. MNXR61474_i (EC 1.8.4.12), encoded by MetaCyc_GC0N_746_MONOMER.
- thioredoxin + L-methionine (R)-S-oxide zwitterion ⇌ thioredoxin disulfide + H2O + L-methionine zwitterion in the intracellular. L-methionine:thioredoxin-disulfide S-oxidoreductase [L-methionine (R)-S-oxide-forming] (EC 1.8.4.14), encoded by MetaCyc_GC0N_746_MONOMER.
- thioredoxin + ribonucleoside diphosphate ⇌ thioredoxin disulfide + H2O + 2'-deoxyribonucleoside diphosphate in the intracellular. 2'-Deoxyribonucleoside diphosphate:oxidized-thioredoxin 2'-oxidoreductase (EC 1.17.4.1), encoded by MetaCyc_GC0N_143_MONOMER or MetaCyc_GC0N_145_MONOMER.
- thioredoxin + alkyl hydroperoxide ⇌ thioredoxin disulfide + H2O + a primary alcohol in the intracellular. MNXR63926_i (EC 1.11.1.15), encoded by MetaCyc_GC0N_888_MONOMER.
- [protein]-disulfide + H2O + a primary alcohol ⇌ alkyl hydroperoxide + 2 peptidyl-cysteine in the intracellular. MNXR61450_i (EC 1.11.1.15), encoded by MetaCyc_GC0N_888_MONOMER.
- H2O + glycerol 1-phosphodiester ⇌ H(+) + sn-glycerol 3-phosphate(2-) + a primary alcohol in the intracellular. Glycerophosphodiester glycerophosphohydrolase (EC 3.1.4.46), encoded by MetaCyc_GC0N_187_MONOMER.
- 1-acyl-sn-glycerol 3-phosphate + phosphate ⇌ acyl monophosphate + sn-glycerol 3-phosphate(2-) in the intracellular. MNXR37894_i (EC 2.3.1.-), encoded by MetaCyc_GC0N_165_MONOMER.
- phosphate + acyl-[acyl-carrier protein] ⇌ acyl monophosphate + holo-[acyl-carrier protein] in the intracellular. MNXR63780_i, no gene assigned.
- a 1,2-diacylglycerol-3-phosphate + holo-[acyl-carrier protein] ⇌ 1-acyl-sn-glycerol 3-phosphate + acyl-[acyl-carrier protein] in the intracellular. acyl-ACP:1-acyl-sn-glycerol-3-phosphate 2-O-acyltransferase (EC 2.3.1.51), no gene assigned.
- L-glutamine residue + sn-glycerol 3-phosphate(2-) ⇌ an ubiquinol + glycerone phosphate in the intracellular. MNXR63900_i (EC 1.1.5.3), no gene assigned.
- sn-glycerol 1-phosphate(2-) + a diacylglycerol prolipoprotein ⇌ a prolipoprotein + sn-glycerol 3-phosphate(2-) in the intracellular. MNXR63856_i, encoded by MetaCyc_GC0N_812_MONOMER or MetaCyc_GC0N_814_MONOMER.
- a prolipoprotein + H2O ⇌ a cleaved lipoprotein signal peptide + lipoprotein in the intracellular. MNXR61799_i (EC 3.4.23.36), encoded by MetaCyc_GC0N_405_MONOMER.
- thioredoxin ⇌ thioredoxin disulfide + 2 e(-) in the intracellular. MNXR64198_i, no gene assigned.
- protein polypeptide chain ⇌ a peptide in the intracellular. MNXR61742_i (EC 3.4.11.15, 3.4.11.20, 3.4.11.21, 3.4.11.3, 3.4.11.6, 3.4.18.1, 3.4.21.-, 3.4.21.1, 3.4.21.10, 3.4.21.100, 3.4.21.102, 3.4.21.103, 3.4.21.106, 3.4.21.107, 3.4.21.108, 3.4.21.109, 3.4.21.112, 3.4.21.117, 3.4.21.118, 3.4.21.12, 3.4.21.19, 3.4.21.2, 3.4.21.20, 3.4.21.25, 3.4.21.26, 3.4.21.3, 3.4.21.34, 3.4.21.35, 3.4.21.36, 3.4.21.37, 3.4.21.39, 3.4.21.4, 3.4.21.48, 3.4.21.49, 3.4.21.50, 3.4.21.53, 3.4.21.57, 3.4.21.59, 3.4.21.61, 3.4.21.62, 3.4.21.63, 3.4.21.64, 3.4.21.65, 3.4.21.66, 3.4.21.67, 3.4.21.70, 3.4.21.71, 3.4.21.76, 3.4.21.78, 3.4.21.79, 3.4.21.80, 3.4.21.81, 3.4.21.82, 3.4.21.90, 3.4.21.91, 3.4.21.92, 3.4.21.93, 3.4.21.94, 3.4.21.96, 3.4.21.97, 3.4.21.99, 3.4.22.1, 3.4.22.10, 3.4.22.15, 3.4.22.16, 3.4.22.2, 3.4.22.25, 3.4.22.27, 3.4.22.3, 3.4.22.30, 3.4.22.31, 3.4.22.32, 3.4.22.33, 3.4.22.34, 3.4.22.35, 3.4.22.37, 3.4.22.38, 3.4.22.39, 3.4.22.41, 3.4.22.42, 3.4.22.43, 3.4.22.44, 3.4.22.46, 3.4.22.47, 3.4.22.48, 3.4.22.50, 3.4.22.51, 3.4.22.52, 3.4.22.6, 3.4.22.67, 3.4.22.7, 3.4.22.8, 3.4.23.1, 3.4.23.12, 3.4.23.16, 3.4.23.18, 3.4.23.19, 3.4.23.2, 3.4.23.20, 3.4.23.21, 3.4.23.22, 3.4.23.23, 3.4.23.24, 3.4.23.25, 3.4.23.26, 3.4.23.28, 3.4.23.29, 3.4.23.3, 3.4.23.30, 3.4.23.31, 3.4.23.32, 3.4.23.34, 3.4.23.40, 3.4.23.41, 3.4.23.42, 3.4.23.44, 3.4.23.47, 3.4.23.49, 3.4.23.5, 3.4.24.1, 3.4.24.11, 3.4.24.12, 3.4.24.15, 3.4.24.17, 3.4.24.18, 3.4.24.20, 3.4.24.21, 3.4.24.22, 3.4.24.23, 3.4.24.24, 3.4.24.25, 3.4.24.26, 3.4.24.27, 3.4.24.28, 3.4.24.29, 3.4.24.30, 3.4.24.31, 3.4.24.33, 3.4.24.34, 3.4.24.35, 3.4.24.36, 3.4.24.37, 3.4.24.38, 3.4.24.39, 3.4.24.40, 3.4.24.41, 3.4.24.42, 3.4.24.43, 3.4.24.44, 3.4.24.45, 3.4.24.46, 3.4.24.47, 3.4.24.48, 3.4.24.49, 3.4.24.50, 3.4.24.51, 3.4.24.52, 3.4.24.53, 3.4.24.54, 3.4.24.6, 3.4.24.60, 3.4.24.61, 3.4.24.62, 3.4.24.63, 3.4.24.65, 3.4.24.66, 3.4.24.67, 3.4.24.69, 3.4.24.72, 3.4.24.73, 3.4.24.74, 3.4.24.78, 3.4.24.81, 3.4.24.83, 3.4.24.85, 3.4.25.1, 5.3.4.1), encoded by MetaCyc_GC0N_527_MONOMER.
- an AP(apurinic or apyrimidinic) site created by glycosylic bond cleavage ⇌ a damaged DNA (purine or pyrimidine) in the intracellular. MNXR24139_i (EC 3.2.2.23), encoded by MetaCyc_GC0N_647_MONOMER.
- (6S)-5,6,7,8-tetrahydrofolate + N-formylmethionyl-tRNA(fMet) ⇌ 10-formyltetrahydrofolate(2-) + L-methionyl-tRNA(fMet) in the intracellular. MNXR62026_i (EC 2.1.2.9), encoded by MetaCyc_GC0N_531_MONOMER.
- peptidylproline (ω = 180) ⇌ peptidylproline (ω = 0) in the intracellular. MNXR49336_i (EC 5.2.1.8), encoded by MetaCyc_GC0N_528_MONOMER.
- (6R)-5,10-methenyltetrahydrofolate + ADP + phosphate ⇌ (6S)-5-formyltetrahydrofolate(2-) + ATP in the intracellular. MNXR2316_i (EC 6.3.3.2), encoded by MetaCyc_GC0N_476_MONOMER.
- purine ribonucleoside + arsenate(2-) ⇌ ribose-1-arsenate + purine nucleobase in the intracellular. MNXR37677_i (EC 2.4.2.1), encoded by MetaCyc_GC0N_901_MONOMER.
- a purine 2'-deoxyribonucleoside: + phosphate ⇌ purine nucleobase + 2-deoxy-alpha-D-ribose 1-phosphate(2-) in the intracellular. RXN-14029, encoded by MetaCyc_GC0N_901_MONOMER.
- purine ribonucleoside + phosphate ⇌ alpha-D-ribose 1-phosphate(2-) + purine nucleobase in the intracellular. MNXR37237_i (EC 2.4.2.1), encoded by MetaCyc_GC0N_901_MONOMER.
- 2'-deoxynucleoside 5'-phosphate (0) + ADP ⇌ ATP + deoxyribonucleoside in the intracellular. MNXR36219_i (EC 2.7.1.145), encoded by MetaCyc_GC0N_603_MONOMER or MetaCyc_GC0N_798_MONOMER.
- ADP + single-stranded DNA + phosphate ⇌ a supercoiled duplex DNA + ATP in the intracellular. MNXR63871_i, encoded by MetaCyc_GC0N_59_MONOMER or MetaCyc_GC0N_149_MONOMER or MetaCyc_GC0N_464_MONOMER or MetaCyc_GC0N_624_MONOMER or MetaCyc_GC0N_739_MONOMER.
- a tRNA pseudouridine38-40 ⇌ a tRNA uridine38-40 in the intracellular. MNXR48354_i (EC 5.4.99.12), encoded by MetaCyc_GC0N_338_MONOMER or MetaCyc_GC0N_406_MONOMER or MetaCyc_GC0N_679_MONOMER or MetaCyc_GC0N_736_MONOMER.
- a tRNA pseudouridine55 ⇌ a tRNA uridine55 in the intracellular. MNXR9190_i (EC 5.4.99.25), encoded by MetaCyc_GC0N_604_MONOMER.
- single-stranded DNA ⇌ a short RNA Segment in the intracellular. MNXR63873_i (EC 2.7.7.-), encoded by MetaCyc_GC0N_514_MONOMER.
- H(+) + guanosine 3',5'-bis(diphosphate) + AMP ⇌ ATP + GDP(2-) in the intracellular. MNXR55552_i (EC 2.7.6.5), encoded by MetaCyc_GC0N_506_MONOMER.
- H(+) + AMP + Thiamine diphosphate ⇌ ATP + thiamine(1+) in the intracellular. MNXR57101_i (EC 2.7.6.2), encoded by MetaCyc_GC0N_308_MONOMER.
- L-cysteine zwitterion + an L-cysteine desulfurase ⇌ L-alanine zwitterion + an [L-cysteine desulfurase]-S-sulfanyl-L-cysteine in the intracellular. MNXR24160_i (EC 2.8.1.7), encoded by MetaCyc_GC0N_478_MONOMER.
- an L-amino acid + L-aspartate(1-) ⇌ a dipetide with aspartate at N-terminal + H2O in the intracellular. MNXR36924_i (EC 3.4.13.21), encoded by MetaCyc_GC0N_430_MONOMER.
- N-acyl-D-glucosamine 6-phosphate ⇌ an N-acyl-D-mannosamine 6-phosphate in the intracellular. MNXR36979_i (EC 5.1.3.9), encoded by MetaCyc_GC0N_429_MONOMER.
- pyruvate + N-acetyl-alpha-D-mannosamine ⇌ N-acetylneuraminate in the intracellular. MNXR61854_i (EC 4.1.3.3), encoded by MetaCyc_GC0N_425_MONOMER.
- H2O + 1,2-diacyl-sn-glycerol 3-diphosphate ⇌ H(+) + a 1,2-diacylglycerol-3-phosphate + phosphate in the intracellular. 1,2-diacyl-sn-glycerol-3-diphosphate phosphohydrolase (EC 3.1.3.81), encoded by MetaCyc_GC0N_260_MONOMER.
- beta-lactam + H2O ⇌ a substituted β-amino acid in the intracellular. beta-Lactamhydrolase (EC 3.5.2.6), encoded by MetaCyc_GC0N_136_MONOMER.
- H2O + 1,6-anhydro-N-acetyl-beta-muramate + ATP ⇌ H(+) + N-acetyl-beta-muramate 6-phosphate + ADP in the intracellular. ATP:1,6-anhydro-N-acetylmuramate 6-phosphotransferase (EC 2.7.1.170), no gene assigned.
- H2O + formyl-L-methionyl peptide ⇌ H(+) + formate + methionyl peptide in the intracellular. Formyl-L-methionyl peptide amidohydrolase (EC 3.5.1.88), encoded by MetaCyc_GC0N_246_MONOMER.
- H2O + Asn-tRNA(Asn) ⇌ 2 H(+) + L-asparagine zwitterion + tRNA(Asn) in the intracellular. MNXR62606_i (EC 3.1.1.29), encoded by MetaCyc_GC0N_147_MONOMER.
- H2O + N-substituted aminoacyl-tRNA ⇌ an N-substituted amino acid + polynucleotide in the intracellular. MNXR61873_i (EC 3.1.1.29), encoded by MetaCyc_GC0N_147_MONOMER.
- succinate(2-) + a menaquinone ⇌ a menaquinol + fumarate(2-) in the intracellular. MNXR52112_i (EC 1.3.5.4), no gene assigned.
- H2O + dADP + an oxidized NrdH glutaredoxin-like protein ⇌ ADP + a reduced NrdH glutaredoxin-like protein in the intracellular. MNXR63987_i (EC 1.17.4.-), no gene assigned.
- H2O + dATP + an oxidized flavodoxin ⇌ ATP + a reduced flavodoxin in the intracellular. MNXR24365_i, no gene assigned.
- AMP + a [lipoyl-carrier protein] N6-lipoyl-L-lysine ⇌ lipoyl-AMP(1-) + lipoylprotein in the intracellular. MNXR63595_i (EC 2.7.7.63), encoded by MetaCyc_GC0N_270_MONOMER or MetaCyc_GC0N_455_MONOMER.
- H2O + a phosphoprotein ⇌ protein polypeptide chain + phosphate in the intracellular. Phosphoprotein phosphohydrolase (EC 3.1.3.16), encoded by MetaCyc_GC0N_312_MONOMER.
- glycine + L-tyrosine zwitterion + L-aspartate(1-) + L-lysinium(1+) + L-threonine zwitterion + L-isoleucine zwitterion + L-leucine zwitterion + L-valine zwitterion + L-argininium(1+) + L-asparagine zwitterion + glutamate(1-) + L-glutamine zwitterion + L-proline + L-histidine zwitterion + L-alanine zwitterion + L-serine + L-cysteine zwitterion + L-methionine zwitterion + L-phenylalanine + L-tryptophan zwitterion + AMP + GMP(3-) + CMP + UMP(2-) + dAMP + dGMP(2-) + dCMP(2-) + dTMP + glycogen + ATP → ADP + phosphate + biomass in the biomass. BIOMASS_REACTION, no gene assigned.

Genes: MSB_A0273, MSB_A0274, MSB_A0275, MSB_A0276, MSB_A0443, MetaCyc_GC0N_97_MONOMER, MetaCyc_GC0N_79_MONOMER, MetaCyc_GC0N_80_MONOMER, MetaCyc_GC0N_3_MONOMER, MetaCyc_GC0N_924_MONOMER, MetaCyc_GC0N_911_MONOMER, MetaCyc_GC0N_895_MONOMER, MetaCyc_GC0N_888_MONOMER, MetaCyc_GC0N_141_MONOMER, MetaCyc_GC0N_885_MONOMER, MetaCyc_GC0N_465_MONOMER, MetaCyc_GC0N_466_MONOMER, MetaCyc_GC0N_829_MONOMER, MetaCyc_GC0N_787_MONOMER, MetaCyc_GC0N_734_MONOMER, MetaCyc_GC0N_689_MONOMER, MetaCyc_GC0N_178_MONOMER, MetaCyc_GC0N_116_MONOMER, MetaCyc_GC0N_117_MONOMER, MetaCyc_GC0N_684_MONOMER, MetaCyc_GC0N_649_MONOMER, MetaCyc_GC0N_806_MONOMER, MetaCyc_GC0N_2_MONOMER, MetaCyc_GC0N_8_MONOMER, MetaCyc_GC0N_11_MONOMER, MetaCyc_GC0N_351_MONOMER, MetaCyc_GC0N_648_MONOMER, MetaCyc_GC0N_647_MONOMER, MetaCyc_GC0N_581_MONOMER, MetaCyc_GC0N_261_MONOMER, MetaCyc_GC0N_331_MONOMER, MetaCyc_GC0N_558_MONOMER, MetaCyc_GC0N_534_MONOMER, MetaCyc_GC0N_531_MONOMER, MetaCyc_GC0N_528_MONOMER, MetaCyc_GC0N_527_MONOMER, MetaCyc_GC0N_501_MONOMER, MetaCyc_GC0N_476_MONOMER, MetaCyc_GC0N_901_MONOMER, MetaCyc_GC0N_603_MONOMER, MetaCyc_GC0N_798_MONOMER, MetaCyc_GC0N_59_MONOMER, MetaCyc_GC0N_149_MONOMER, MetaCyc_GC0N_464_MONOMER, MetaCyc_GC0N_624_MONOMER, MetaCyc_GC0N_739_MONOMER, MetaCyc_GC0N_338_MONOMER, MetaCyc_GC0N_406_MONOMER, MetaCyc_GC0N_679_MONOMER, MetaCyc_GC0N_736_MONOMER, MetaCyc_GC0N_713_MONOMER, MetaCyc_GC0N_282_MONOMER, MetaCyc_GC0N_712_MONOMER, MetaCyc_GC0N_352_MONOMER, MetaCyc_GC0N_604_MONOMER, MetaCyc_GC0N_561_MONOMER, MetaCyc_GC0N_514_MONOMER, MetaCyc_GC0N_506_MONOMER, MetaCyc_GC0N_308_MONOMER, MetaCyc_GC0N_485_MONOMER, MetaCyc_GC0N_483_MONOMER, MetaCyc_GC0N_478_MONOMER, MetaCyc_GC0N_430_MONOMER, MetaCyc_GC0N_429_MONOMER, MetaCyc_GC0N_425_MONOMER, MetaCyc_GC0N_405_MONOMER, MetaCyc_GC0N_274_MONOMER, MetaCyc_GC0N_306_MONOMER, MetaCyc_GC0N_271_MONOMER, MetaCyc_GC0N_260_MONOMER, MetaCyc_GC0N_187_MONOMER, MetaCyc_GC0N_165_MONOMER, MetaCyc_GC0N_136_MONOMER, MetaCyc_GC0N_28_MONOMER, MetaCyc_GC0N_14_MONOMER, MetaCyc_GC0N_246_MONOMER, MetaCyc_GC0N_147_MONOMER, MetaCyc_GC0N_143_MONOMER, MetaCyc_GC0N_145_MONOMER, MetaCyc_GC0N_175_MONOMER, MetaCyc_GC0N_714_MONOMER, MetaCyc_GC0N_823_MONOMER, MetaCyc_GC0N_824_MONOMER, MetaCyc_GC0N_891_MONOMER, MetaCyc_GC0N_812_MONOMER, MetaCyc_GC0N_814_MONOMER, MetaCyc_GC0N_746_MONOMER, MetaCyc_GC0N_279_MONOMER, MetaCyc_GC0N_270_MONOMER, MetaCyc_GC0N_455_MONOMER, MetaCyc_GC0N_312_MONOMER